A KEGG organism pathway
Organism: Megasphaera elsdenii (Prokaryotes > Bacteria > other Bacillota > Megasphaera)
Projected from a reference pathway through KEGG orthologs, so not all of it need apply to this organism.

## Reaction sequence 1
(1) 5-(2-Hydroxyethyl)-4-methylthiazole => 4-Methyl-5-(2-phosphooxyethyl)thiazole. ATP + 5-(2-Hydroxyethyl)-4-methylthiazole <=> ADP + 4-Methyl-5-(2-phosphooxyethyl)thiazole (R04448, EC 2.7.1.50). Catalysed by hydroxyethylthiazole kinase: MELS_0180, MELS_2118.
(2) New starting compound: 4-Amino-5-hydroxymethyl-2-methylpyrimidine => 4-Amino-2-methyl-5-(phosphooxymethyl)pyrimidine. ATP + 4-Amino-5-hydroxymethyl-2-methylpyrimidine <=> ADP + 4-Amino-2-methyl-5-(phosphooxymethyl)pyrimidine (R03471, EC 2.7.1.49). Catalysed by hydroxymethylpyrimidine/phosphomethylpyrimidine kinase: MELS_0731.
(3) 4-Amino-2-methyl-5-(phosphooxymethyl)pyrimidine => 4-Amino-5-hydroxymethyl-2-methylpyrimidine diphosphate. ATP + 4-Amino-2-methyl-5-(phosphooxymethyl)pyrimidine <=> ADP + 4-Amino-5-hydroxymethyl-2-methylpyrimidine diphosphate (R04509, EC 2.7.4.7). Catalysed by hydroxymethylpyrimidine/phosphomethylpyrimidine kinase: MELS_0731.
(4) 4-Amino-5-hydroxymethyl-2-methylpyrimidine diphosphate + 4-Methyl-5-(2-phosphooxyethyl)thiazole => Thiamin monophosphate. 4-Amino-5-hydroxymethyl-2-methylpyrimidine diphosphate + 4-Methyl-5-(2-phosphooxyethyl)thiazole <=> Diphosphate + Thiamin monophosphate (R03223, EC 2.5.1.3). Catalysed by thiamine-phosphate pyrophosphorylase: MELS_2096.

## Reaction sequence 2 (genes listed for only part of it)
(1) Sulfur-carrier protein => Adenylyl-[sulfur-carrier protein]. Sulfur-carrier protein + ATP <=> Adenylyl-[sulfur-carrier protein] + Diphosphate (R07459, EC 2.7.7.73). Catalysed by sulfur carrier protein ThiS adenylyltransferase: MELS_2199.
(2) Adenylyl-[sulfur-carrier protein] => Thiocarboxy-[sulfur-carrier protein]. Reaction R07461. No gene is listed for this step.
(3) New starting compound: L-Tyrosine => Iminoglycine. L-Tyrosine + S-Adenosyl-L-methionine + Reduced acceptor <=> Iminoglycine + 4-Cresol + 5'-Deoxyadenosine + L-Methionine + Acceptor (R10246, EC 4.1.99.19). Catalysed by 2-iminoacetate synthase: MELS_0327.
(4) 1-Deoxy-D-xylulose 5-phosphate + Iminoglycine + Thiocarboxy-[sulfur-carrier protein] => 2-[(2R,5Z)-2-Carboxy-4-methylthiazol-5(2H)-ylidene]ethyl phosphate. 1-Deoxy-D-xylulose 5-phosphate + Iminoglycine + Thiocarboxy-[sulfur-carrier protein] <=> 2-[(2R,5Z)-2-Carboxy-4-methylthiazol-5(2H)-ylidene]ethyl phosphate + Sulfur-carrier protein + 2 H2O (R10247, EC 2.8.1.10). Catalysed by thiazole synthase: MELS_0326.
(5) 2-[(2R,5Z)-2-Carboxy-4-methylthiazol-5(2H)-ylidene]ethyl phosphate => 2-(2-Carboxy-4-methylthiazol-5-yl)ethyl phosphate. Reaction R09977. No gene is listed for this step.
(6) New starting compound: Aminoimidazole ribotide => 4-Amino-2-methyl-5-(phosphooxymethyl)pyrimidine. Aminoimidazole ribotide + S-Adenosyl-L-methionine <=> 4-Amino-2-methyl-5-(phosphooxymethyl)pyrimidine + 5'-Deoxyadenosine + L-Methionine + Formate + CO (R03472, EC 4.1.99.17). Catalysed by phosphomethylpyrimidine synthase: MELS_1595.
(7) 4-Amino-2-methyl-5-(phosphooxymethyl)pyrimidine => 4-Amino-5-hydroxymethyl-2-methylpyrimidine diphosphate. Reaction R04509 (MELS_0731), as in step 3 of reaction sequence 1.
(8) 4-Amino-5-hydroxymethyl-2-methylpyrimidine diphosphate + 2-(2-Carboxy-4-methylthiazol-5-yl)ethyl phosphate => Thiamin monophosphate. 4-Amino-5-hydroxymethyl-2-methylpyrimidine diphosphate + 2-(2-Carboxy-4-methylthiazol-5-yl)ethyl phosphate <=> Thiamin monophosphate + Diphosphate + CO2 (R10712, EC 2.5.1.3). Catalysed by thiamine-phosphate pyrophosphorylase: MELS_2096.
(9) Thiamin monophosphate => Thiamin diphosphate. ATP + Thiamin monophosphate <=> ADP + Thiamin diphosphate (R00617, EC 2.7.4.16). Catalysed by thiamine-monophosphate kinase: MELS_1264.

## Further reactions
- Thiamin monophosphate => Thiamine. Thiamin monophosphate + H2O <=> Thiamine + Orthophosphate (R02135, EC 3.1.3.1, 3.1.3.100). Catalysed by alkaline phosphatase: MELS_0363; ribosome biogenesis GTPase / thiamine phosphate phosphatase: MELS_1755.
- Thiamin diphosphate => Thiamin monophosphate. Thiamin diphosphate + H2O <=> Thiamin monophosphate + Orthophosphate (R00615, EC 3.6.1.-). Catalysed by ribosome biogenesis GTPase / thiamine phosphate phosphatase: MELS_1755.
- Thiamin diphosphate => Thiamin triphosphate. Thiamin diphosphate + ADP <=> Thiamin triphosphate + AMP (R11319, EC 2.7.4.3). Catalysed by adenylate kinase: MELS_0795.
- Thiamine => 5-(2-Hydroxyethyl)-4-methylthiazole. Thiamine + Pyridine <=> Heteropyrithiamine + 5-(2-Hydroxyethyl)-4-methylthiazole (R02863, EC 2.5.1.2). Catalysed by thiamine pyridinylase: MELS_1668.
- [Enzyme]-cysteine + L-Cysteine => [Enzyme]-S-sulfanylcysteine. [Enzyme]-cysteine + L-Cysteine <=> [Enzyme]-S-sulfanylcysteine + L-Alanine (R07460, EC 2.8.1.7). Catalysed by cysteine desulfurase: MELS_1967.

Name of this pathway: Thiamine metabolism - Megasphaera elsdenii
KEGG pathway med00730
Class: Metabolism > Metabolism of cofactors and vitamins

## Modules complete in this genome
- Thiamine salvage pathway, HMP/HET => TMP (M00899)
